Nitrogen metabolism - Nitrososphaera viennensis
KEGG pathway nvn00910
Organism: Nitrososphaera viennensis (Prokaryotes > Archaea > Nitrososphaerota > Nitrososphaera)
Derived from the reference map by orthology, which does not show that the pathway is active here.
Class: Metabolism > Energy metabolism

Reactions:
Ammonia => Hydroxylamine. Ammonia + Oxygen + Ubiquinol <=> Hydroxylamine + H2O + Ubiquinone (R00148, EC 1.14.99.39). Catalysed by methane/ammonia monooxygenase subunit B: amoB (NVIE_028430); methane/ammonia monooxygenase subunit C: amoC1 (NVIE_000540), amoC2 (NVIE_002330), amoC3 (NVIE_011560), amoC4 (NVIE_019080), amoC5 (NVIE_024080), amoC6 (NVIE_028540); ammonia monooxygenase subunit A: amoA (NVIE_027270).
Nitrite => Nitric oxide. Nitric oxide + H2O + Ferricytochrome c <=> Nitrite + Ferrocytochrome c + H+ (R00783, EC 1.7.2.1). Catalysed by nitrite reductase (NO-forming): nirK (NVIE_000530).
Nitrite => Nitric oxide. Nitric oxide + H2O + Oxidized azurin <=> Nitrite + Reduced azurin + H+ (R00785, EC 1.7.2.1). Catalysed by nitrite reductase (NO-forming): nirK.
Ammonia => L-Glutamine. ATP + L-Glutamate + Ammonia <=> ADP + Orthophosphate + L-Glutamine (R00253, EC 6.3.1.2). Catalysed by glutamine synthetase: glnA (NVIE_012160), glnA2 (NVIE_018550).
L-Glutamate <=> Ammonia. L-Glutamate + NAD+ + H2O <=> 2-Oxoglutarate + Ammonia + NADH + H+ (R00243, EC 1.4.1.3). Catalysed by glutamate dehydrogenase (NAD(P)+): gdhA (NVIE_012230).
L-Glutamate <=> Ammonia. L-Glutamate + NADP+ + H2O <=> 2-Oxoglutarate + Ammonia + NADPH + H+ (R00248, EC 1.4.1.3). Catalysed by glutamate dehydrogenase (NAD(P)+): gdhA.
CO2 => HCO3-. HCO3- + H+ <=> CO2 + H2O (R10092, EC 4.2.1.1). Catalysed by carbonic anhydrase: NVIE_017960.

Other genes on the map:
NVIE_019250: Multicopper oxidase type 3
